Pathway: cAMP signaling pathway - Delphinapterus leucas (beluga whale)
KEGG pathway dle04024
Organism: Delphinapterus leucas (beluga whale) (Eukaryotes > Animals > Mammals > Artiodactyla)
The steps and any description are KEGG's general ones. This genome's genes are matched to them by orthology.
Class: Environmental Information Processing > Signal transduction

Interactions and regulation (reference wiring, genes placed by orthology)
* Prostaglandin I2 activates ADRB1 group (ADRB1, ADRB2, DRD1, ADORA2A, HTR4, HTR6, PTGER2, ADCYAP1R1, VIPR2, CRHR1, CRHR2, LHCGR, TSHR, MC2R, GLP1R, GPR119, FSHR, GIPR, NPR1).
* ADRB1 group activates GNAS/111186746 [GNAS].
* GNAS/111186746 [GNAS] activates ADCY1 group (ADCY1, ADCY2, ADCY3, ADCY4, ADCY5, ADCY6, ADCY7, ADCY8, ADCY9).
* ADCY1 group activates 3',5'-Cyclic AMP.
* 3',5'-Cyclic AMP activates HCN2/HCN4, CNGA1 group (CNGA1, CNGA2, CNGA3, CNGA4, CNGB1, CNGB3), RAPGEF3/RAPGEF4, PRKACA/PRKACB and POPDC1/POPDC2/POPDC3.
* RAPGEF3/RAPGEF4 activates RRAS/RRAS2, MAPK10/MAPK9/MAPK8 and RAP1A/RAP1B.
* RRAS/RRAS2 activates PLD1/PLD2 and PLCE1.
* PLCE1 activates Diacylglycerol and D-myo-Inositol 1,4,5-trisphosphate.
* PLD1/PLD2 activates Phosphatidate.
* RAP1A/RAP1B activates PLCE1, TIAM1, VAV1/VAV2/VAV3, ARAP3, AFDN, PIK3CA group (PIK3CA, PIK3CB, PIK3CD, PIK3R2, PIK3R3, PIK3R1), BRAF and RAF1.
* VAV1/VAV2/VAV3 activates RAC1/RAC2/RAC3.
* RAC1/RAC2/RAC3 activates PAK1.
* TIAM1 activates RAC1/RAC2/RAC3.
* ARAP3 inhibits RHOA.
* BRAF activates MAP2K1/MAP2K2 by phosphorylation.
* MAP2K1/MAP2K2 activates MAPK1/MAPK3 by phosphorylation.
* MAPK1/MAPK3 activates CREB1 group (CREB1, CREB3L3, CREB3L4, CREB3L2, CREB3L1, CREB3, CREB5) by phosphorylation.
* CREB1 group induces expression of BDNF, FOS and JUN.
* RAF1 activates MAP2K1/MAP2K2 by phosphorylation.
* PIK3CA group indirectly activates AKT1/AKT3/AKT2.
* PRKACA/PRKACB activates SOX9/111182946 [SOX9] and ORAI1.
* PRKACA/PRKACB inhibits BAD, RHOA, NFATC1, GLI3 and RAF1 by phosphorylation.
* PRKACA/PRKACB activates PPP1R1B, the complex of CREBBP/EP300 + CREB1 group, the complex of NFKB1/RELA + NFKBIA, PPARA, PLN, RYR2, GRIN1 group (GRIN1, GRIN2A, GRIN2B, GRIN2C, GRIN2D, GRIN3A, GRIN3B), GRIA1 group (GRIA1, GRIA2, GRIA3, GRIA4), CFTR, FXYD1, SLC9A1, ATP2B1 group (ATP2B1, ATP2B2, ATP2B3, ATP2B4), CACNA1C group (CACNA1C, CACNA1D, CACNA1F, CACNA1S), PDE3A group (PDE3A, PDE3B, PDE4A, PDE4C, PDE4B, PDE4D, PDE10A), LIPE and TNNI3 by phosphorylation.
* PPP1R1B inhibits PPP1CB/PPP1CA/PPP1CC.
* PPP1CB/PPP1CA/PPP1CC inhibits CREB1 group.
* GLI3 induces expression of GLI1, PTCH1 and HHIP.
* NFATC1 induces expression of F2R.
* PPARA induces expression of ACOX3/ACOX1/111164821 [ACOX1_3].
* SOX9/111182946 [SOX9] induces expression of AMH.
* RHOA activates ROCK1/ROCK2.
* ROCK1/ROCK2 inhibits PPP1R12A by phosphorylation.
* PPP1R12A inhibits MYL9 by dephosphorylation.
* FXYD1 binds ATP1A4 group (ATP1A4, ATP1A1, ATP1A3, ATP1B1, ATP1B4, ATP1B3, ATP1B2, FXYD2, 111166986 [ATP1A]).
* POPDC1/POPDC2/POPDC3 binds KCNK2.
* Oleoylethanolamide activates ADRB1 group.
* L-Adrenaline activates ADRB1 group and ADRB2 group (ADRB2, HTR1A, HTR1D, HTR1E, HTR1F, HTR1B, CHRM1, CHRM2, DRD2, GABBR1, GABBR2, ADORA1, EDNRA, NPY1R, SSTR1, SSTR2, SSTR5, HCAR1, HCAR2, FFAR2, SUCNR1, PTGER3, GHSR, 111186927 [HCAR1], 111186949 [HCAR2_3]).
* ADRB2 group activates GNAI1/GNAI2/GNAI3.
* GNAI1/GNAI2/GNAI3 inhibits ADCY1 group.
* VIP activates ADRB1 group.
* GCG activates ADRB1 group.
* GPHA2/GPHB5 activates ADRB1 group.
* L-Noradrenaline activates ADRB1 group and ADRB2 group.
* CGA/TSHB activates ADRB1 group.
* GIP activates ADRB1 group.
* NPPA activates ADRB1 group.
* CRH activates ADRB1 group.
* CGA/FSHB/111179753 [FSHB] activates ADRB1 group.
* ADCYAP1 activates ADRB1 group.
* POMC activates ADRB1 group.
* CGA/LHB activates ADRB1 group.
* Serotonin activates ADRB1 group and ADRB2 group.
* HCO3- activates ADCY10/111178792 [ADCY10].
* ADCY10/111178792 [ADCY10] activates 3',5'-Cyclic AMP.
* Calcium cation activates ADCY10/111178792 [ADCY10].
* Dopamine activates ADRB1 group and ADRB2 group.
* 3-Hydroxyoctanoate activates ADRB2 group.
* 4-Aminobutanoate activates ADRB2 group.
* EDN1/EDN2/EDN3 activates ADRB2 group.
* (S)-Lactate activates ADRB2 group.
* SST activates ADRB2 group.
* Adenosine activates ADRB1 group and ADRB2 group.
* Acetylcholine activates ADRB2 group.
* (R)-3-Hydroxybutanoate activates ADRB2 group.
* Succinate activates ADRB2 group.
* Prostaglandin E2 activates ADRB1 group and ADRB2 group.
* NPY activates ADRB2 group.
* GHRL activates ADRB2 group.
* OXT activates ADRB2 group.
* Calcium cation activates CALM2 group (CALM2, CALM1, CALML4, CALM3, CALML6, 111170127 [CALM]).
* CALM2 group activates ADCY1 group.
* CAMK2A group (CAMK2A, CAMK2G, CAMK2B, CAMK2D, CAMK4) inhibits ADCY1 group.
* CAMK2A group inhibits PDE3A group by phosphorylation.
* NFKB1/RELA induces expression of AMH.

Genes
* ACOX3 (111164820): peroxisomal acyl-coenzyme A oxidase 3 isoform X1 [K00232; EC 1.3.3.6]
* 111164821: peroxisomal acyl-coenzyme A oxidase 3-like [K00232; EC 1.3.3.6]
* ACOX1 (111182805): peroxisomal acyl-coenzyme A oxidase 1 isoform X1 [K00232; EC 1.3.3.6]
* PIK3CA (111173839): phosphatidylinositol 4,5-bisphosphate 3-kinase catalytic subunit alpha isoform [K00922; EC 2.7.1.153]
* PIK3CB (111179235): phosphatidylinositol 4,5-bisphosphate 3-kinase catalytic subunit beta isoform isoform X1 [K00922; EC 2.7.1.153]
* PIK3CD (111187262): phosphatidylinositol 4,5-bisphosphate 3-kinase catalytic subunit delta isoform [K00922; EC 2.7.1.153]
* PLD1 (111174011): phospholipase D1 isoform X3 [K01115; EC 3.1.4.4]
* PLD2 (111185941): phospholipase D2 isoform X1 [K01115; EC 3.1.4.4]
* FXYD2 (111166927): sodium/potassium-transporting ATPase subunit gamma isoform X1 [K01538]
* 111166986: sodium/potassium-transporting ATPase subunit alpha-2 isoform X1 [K01539; EC 7.2.2.13]
* ATP1A4 (111166987): LOW QUALITY PROTEIN: sodium/potassium-transporting ATPase subunit alpha-4-like [K01539; EC 7.2.2.13]
* ATP1A1 (111179983): sodium/potassium-transporting ATPase subunit alpha-1 [K01539; EC 7.2.2.13]
* ATP1A3 (111180802): sodium/potassium-transporting ATPase subunit alpha-3 isoform X1 [K01539; EC 7.2.2.13]
* ATP1B1 (111167389): sodium/potassium-transporting ATPase subunit beta-1 [K01540]
* ATP1B4 (111168235): protein ATP1B4 isoform X1 [K01540]
* ATP1B3 (111179257): sodium/potassium-transporting ATPase subunit beta-3 [K01540]
* ATP1B2 (111185833): sodium/potassium-transporting ATPase subunit beta-2 isoform X1 [K01540]
* BAD (111183810): bcl2-associated agonist of cell death [K02158]
* 111170127: calmodulin-like [K02183]
* CALM2 (111174794): calmodulin-2 [K02183]
* CALM1 (111176162): calmodulin-1 [K02183]
* CALML4 (111177758): calmodulin-like protein 4 isoform X1 [K02183]
* CALM3 (111180711): calmodulin-3 [K02183]
* CALML6 (111187200): calmodulin-like protein 6 [K02183]
* NFKB1 (111179110): nuclear factor NF-kappa-B p105 subunit isoform X1 [K02580]
* PIK3R2 (111166652): phosphatidylinositol 3-kinase regulatory subunit beta [K02649]
* PIK3R3 (111175760): phosphatidylinositol 3-kinase regulatory subunit gamma isoform X1 [K02649]
* PIK3R1 (111185984): phosphatidylinositol 3-kinase regulatory subunit alpha isoform X1 [K02649]
* F2R (111185188): proteinase-activated receptor 1 [K03914]
* CHRM1 (111183839): muscarinic acetylcholine receptor M1 [K04129]
* CHRM2 (111182727): muscarinic acetylcholine receptor M2 [K04130]
* ADRB1 (111172295): beta-1 adrenergic receptor [K04141]
* ADRB2 (111183067): beta-2 adrenergic receptor isoform X1 [K04142]
* DRD1 (111185456): D(1A) dopamine receptor [K04144]
* DRD2 (111166890): D(2) dopamine receptor [K04145]
* HTR1A (111163037): 5-hydroxytryptamine receptor 1A [K04153]
* HTR1D (111163356): 5-hydroxytryptamine receptor 1D [K04153]
* HTR1E (111163508): 5-hydroxytryptamine receptor 1E [K04153]
* HTR1F (111175264): 5-hydroxytryptamine receptor 1F [K04153]
* HTR1B (111183222): 5-hydroxytryptamine receptor 1B [K04153]
* HTR4 (111183004): 5-hydroxytryptamine receptor 4 [K04160]
* HTR6 (111163447): 5-hydroxytryptamine receptor 6 [K04162]
* EDNRA (111187719): endothelin-1 receptor [K04197]
* MC2R (111163031): adrenocorticotropic hormone receptor [K04200]
* NPY1R (111178971): neuropeptide Y receptor type 1 [K04204]
* SSTR1 (111173215): somatostatin receptor type 1 [K04217]
* SSTR2 (111182885): somatostatin receptor type 2 [K04218]
* SSTR5 (111185004): somatostatin receptor type 5 [K04221]
* FSHR (111174778): follicle-stimulating hormone receptor isoform X1 [K04247]
* LHCGR (111174777): lutropin-choriogonadotropic hormone receptor isoform X1 [K04248]
* TSHR (111175908): thyrotropin receptor [K04249]
* PTGER2 (111173156): prostaglandin E2 receptor EP2 subtype [K04259]
* PTGER3 (111178422): prostaglandin E2 receptor EP3 subtype [K04260]
* ADORA1 (111184588): adenosine receptor A1 [K04265]
* ADORA2A (111163034): adenosine receptor A2a [K04266]
* GHSR (111173956): growth hormone secretagogue receptor type 1 [K04284]
* FFAR2 (111181186): free fatty acid receptor 2 [K04328]
* PRKACA (111166674): cAMP-dependent protein kinase catalytic subunit alpha [K04345; EC 2.7.11.11]
* PRKACB (111178380): cAMP-dependent protein kinase catalytic subunit beta isoform X1 [K04345; EC 2.7.11.11]
* RAPGEF4 (111172871): rap guanine nucleotide exchange factor 4 isoform X1 [K04351]
* RAP1A (111180034): ras-related protein Rap-1A [K04353]
* BDNF (111179820): LOW QUALITY PROTEIN: brain-derived neurotrophic factor [K04355]
* BRAF (111177653): serine/threonine-protein kinase B-raf isoform X1 [K04365; EC 2.7.11.1]
* RAF1 (111168973): RAF proto-oncogene serine/threonine-protein kinase isoform X1 [K04366; EC 2.7.11.1]
* MAP2K1 (111177745): dual specificity mitogen-activated protein kinase kinase 1 [K04368; EC 2.7.12.2]
* MAP2K2 (111165994): dual specificity mitogen-activated protein kinase kinase 2 isoform X1 [K04369; EC 2.7.12.2]
* MAPK1 (111163022): mitogen-activated protein kinase 1 isoform X1 [K04371; EC 2.7.11.24]
* MAPK3 (111182181): mitogen-activated protein kinase 3 [K04371; EC 2.7.11.24]
* FOS (111176238): proto-oncogene c-Fos [K04379]
* RAC1 (111181886): ras-related C3 botulinum toxin substrate 1 [K04392]
* PAK1 (111184900): serine/threonine-protein kinase PAK 1 [K04409; EC 2.7.11.1]
* MAPK10 (111168108): mitogen-activated protein kinase 10 isoform X1 [K04440; EC 2.7.11.24]
* MAPK9 (111169265): mitogen-activated protein kinase 9 isoform X1 [K04440; EC 2.7.11.24]
* MAPK8 (111169895): mitogen-activated protein kinase 8 isoform X1 [K04440; EC 2.7.11.24]
* NFATC1 (111167284): nuclear factor of activated T-cells, cytoplasmic 1 isoform X1 [K04446]
* JUN (111175871): transcription factor AP-1 [K04448]
* AKT1 (111176008): RAC-alpha serine/threonine-protein kinase isoform X1 [K04456; EC 2.7.11.1]
* AKT3 (111177559): RAC-gamma serine/threonine-protein kinase [K04456; EC 2.7.11.1]
* AKT2 (111180855): RAC-beta serine/threonine-protein kinase [K04456; EC 2.7.11.1]
* CREBBP (111185248): CREB-binding protein isoform X1 [K04498; EC 2.3.1.48]
* EP300 (111186470): histone acetyltransferase p300 [K04498; EC 2.3.1.48]
* RHOA (111174398): transforming protein RhoA [K04513]
* ROCK1 (111181452): rho-associated protein kinase 1 isoform X1 [K04514; EC 2.7.11.39]
* CAMK2A (111183091): calcium/calmodulin-dependent protein kinase type II subunit alpha isoform X1 [K04515; EC 2.7.11.17]
* CAMK2G (111183530): calcium/calmodulin-dependent protein kinase type II subunit gamma isoform X1 [K04515; EC 2.7.11.17]
* CAMK2B (111184516): calcium/calmodulin-dependent protein kinase type II subunit beta isoform X1 [K04515; EC 2.7.11.17]
* CAMK2D (111186068): calcium/calmodulin-dependent protein kinase type II subunit delta isoform X1 [K04515; EC 2.7.11.17]
* CRHR1 (111182580): corticotropin-releasing factor receptor 1 isoform X1 [K04578]
* CRHR2 (111180010): corticotropin-releasing factor receptor 2 isoform X1 [K04579]
* GIPR (111180730): gastric inhibitory polypeptide receptor isoform X1 [K04580]
* GLP1R (111178772): glucagon-like peptide 1 receptor [K04581]
* ADCYAP1R1 (111179957): pituitary adenylate cyclase-activating polypeptide type I receptor isoform X1 [K04587]
* VIPR2 (111176128): vasoactive intestinal polypeptide receptor 2 isoform X1 [K04590]
* GABBR1 (111168465): gamma-aminobutyric acid type B receptor subunit 1 isoform X1 [K04615]
* GABBR2 (111187936): gamma-aminobutyric acid type B receptor subunit 2 [K04615]
* GNAI1 (111164599): guanine nucleotide-binding protein G(i) subunit alpha-1 [K04630]
* GNAI2 (111174368): guanine nucleotide-binding protein G(i) subunit alpha-2 [K04630]
* GNAI3 (111180070): guanine nucleotide-binding protein G(i) subunit alpha [K04630]
* GNAS (111186741): guanine nucleotide-binding protein G(s) subunit alpha isoforms XLas isoform X1 [K04632]
* 111186746: neuroendocrine secretory protein 55 [K04632]
* AMH (111166181): anti-mullerian hormone [K04665]
* NFKBIA (111173225): NF-kappa-B inhibitor alpha [K04734]
* RELA (111183745): transcription factor p65 isoform X1 [K04735]
* CACNA1C (111176594): voltage-dependent L-type calcium channel subunit alpha-1C [K04850]
* CACNA1D (111174277): voltage-dependent L-type calcium channel subunit alpha-1D isoform X1 [K04851]
* CACNA1F (111169490): voltage-dependent L-type calcium channel subunit alpha-1F isoform X1 [K04853]
* CACNA1S (111168340): voltage-dependent L-type calcium channel subunit alpha-1S [K04857]
* KCNK2 (111184609): potassium channel subfamily K member 2 [K04913]
* CNGA1 (111170009): cyclic nucleotide gated channel alpha 1 [K04948]
* CNGA2 (111167839): LOW QUALITY PROTEIN: cyclic nucleotide-gated olfactory channel [K04949]
* CNGA3 (111187437): cyclic nucleotide-gated cation channel alpha-3 isoform X1 [K04950]
* CNGA4 (111169220): cyclic nucleotide-gated cation channel alpha-4 [K04951]
* CNGB1 (111165361): cyclic nucleotide-gated cation channel beta-1 [K04952]
* CNGB3 (111164946): cyclic nucleotide gated channel beta 3 [K04953]
* HCN2 (111170469): hyperpolarization activated cyclic nucleotide-gated potassium channel 2 [K04955]
* HCN4 (111177602): potassium/sodium hyperpolarization-activated cyclic nucleotide-gated channel 4 [K04957]
* RYR2 (111163908): ryanodine receptor 2 isoform X1 [K04962]
* CFTR (111179250): cystic fibrosis transmembrane conductance regulator [K05031; EC 5.6.1.6]
* GRIA1 (111183125): glutamate receptor 1 isoform X1 [K05197]
* GRIA2 (111179014): glutamate receptor 2 isoform X1 [K05198]
* GRIA3 (111168252): glutamate receptor 3 isoform X1 [K05199]
* GRIA4 (111167564): glutamate receptor 4 isoform X1 [K05200]
* GRIN1 (111176991): glutamate receptor ionotropic, NMDA 1 isoform X1 [K05208]
* GRIN2A (111163530): glutamate receptor ionotropic, NMDA 2A [K05209]
* GRIN2B (111176787): glutamate receptor ionotropic, NMDA 2B [K05210]
* GRIN2C (111182859): glutamate receptor ionotropic, NMDA 2C isoform X1 [K05211]
* GRIN2D (111180666): LOW QUALITY PROTEIN: glutamate receptor ionotropic, NMDA 2D [K05212]
* GRIN3A (111188066): glutamate receptor ionotropic, NMDA 3A [K05213]
* GRIN3B (111170472): glutamate receptor ionotropic, NMDA 3B isoform X1 [K05214]
* EDN3 (111186811): endothelin-3 isoform X1 [K05227]
* POMC (111174766): pro-opiomelanocortin [K05228]
* NPY (111182990): pro-neuropeptide Y [K05232]
* SST (111175533): somatostatin [K05237]
* OXT (111184442): oxytocin-neurophysin 1 [K05243]
* 111179753: follitropin subunit beta [K05250]
* FSHB (111179817): follitropin subunit beta [K05250]
* TSHB (111179992): thyrotropin subunit beta isoform X1 [K05251]
* GHRL (111169974): ghrelin [K05254]
* CRH (111185582): corticoliberin [K05256]
* GIP (111166287): gastric inhibitory polypeptide [K05258]
* GCG (111172952): glucagon [K05259]
* ADCYAP1 (111181419): pituitary adenylate cyclase-activating polypeptide isoform X1 [K05262]
* VIP (111169030): vasoactive intestinal peptide [K05264]
* ABCC4 (111176454): multidrug resistance-associated protein 4 isoform X1 [K05673]
* AFDN (111167806): afadin isoform X1 [K05702]
* VAV1 (111165957): proto-oncogene vav isoform X1 [K05730]
* VAV2 (111177032): guanine nucleotide exchange factor VAV2 isoform X1 [K05730]
* VAV3 (111180098): guanine nucleotide exchange factor VAV3 [K05730]
* TIAM1 (111172246): T-lymphoma invasion and metastasis-inducing protein 1 [K05731]
* SLC9A1 (111163304): sodium/hydrogen exchanger 1 [K05742]
* ATP2B1 (111163607): plasma membrane calcium-transporting ATPase 1 isoform X1 [K05850; EC 7.2.2.10]
* ATP2B2 (111168980): plasma membrane calcium-transporting ATPase 2 isoform X1 [K05850; EC 7.2.2.10]
* ATP2B3 (111170588): plasma membrane calcium-transporting ATPase 3 isoform X1 [K05850; EC 7.2.2.10]
* ATP2B4 (111184798): plasma membrane calcium-transporting ATPase 4 isoform X1 [K05850; EC 7.2.2.10]
* PLN (111165040): cardiac phospholamban [K05852]
* ATP2A1 (111182199): sarcoplasmic/endoplasmic reticulum calcium ATPase 1 isoform X1 [K05853; EC 7.2.2.10]
* ATP2A3 (111185895): sarcoplasmic/endoplasmic reticulum calcium ATPase 3 isoform X1 [K05853; EC 7.2.2.10]
* ATP2A2 (111186914): sarcoplasmic/endoplasmic reticulum calcium ATPase 2 [K05853; EC 7.2.2.10]
* PLCE1 (111172471): 1-phosphatidylinositol 4,5-bisphosphate phosphodiesterase epsilon-1 [K05860; EC 3.1.4.11]
* CAMK4 (111183716): calcium/calmodulin-dependent protein kinase type IV isoform X1 [K05869; EC 2.7.11.17]
* CREB1 (111171769): cyclic AMP-responsive element-binding protein 1 isoform X1 [K05870]
* PTCH1 (111166803): patched 1 [K06225]
* GLI3 (111184496): transcriptional activator GLI3 isoform X1 [K06230]
* HHIP (111187723): hedgehog interacting protein [K06231]
* PPP1CB (111174925): serine/threonine-protein phosphatase PP1-beta catalytic subunit [K06269; EC 3.1.3.16]
* PPP1CA (111183676): serine/threonine-protein phosphatase PP1-alpha catalytic subunit [K06269; EC 3.1.3.16]
* PPP1CC (111186906): serine/threonine-protein phosphatase PP1-gamma catalytic subunit isoform X1 [K06269; EC 3.1.3.16]
* PPP1R12A (111167253): protein phosphatase 1 regulatory subunit 12A isoform X1 [K06270]
* LIPE (111180817): hormone-sensitive lipase isoform X1 [K07188; EC 3.1.1.79]
* PPARA (111186471): peroxisome proliferator-activated receptor alpha [K07294]
* RRAS (111180612): ras-related protein R-Ras isoform X1 [K07829]
* RRAS2 (111165229): ras-related protein R-Ras2 [K07830]
* RAP1B (111173766): ras-related protein Rap-1b [K07836]
* RAC2 (111186216): ras-related C3 botulinum toxin substrate 2 isoform X1 [K07860]
* RAC3 (111182681): ras-related C3 botulinum toxin substrate 3 isoform X2 [K07861]
* RAPGEF3 (111174075): rap guanine nucleotide exchange factor 3 isoform X3 [K08014]
* ADCY1 (111184534): adenylate cyclase type 1 [K08041; EC 4.6.1.1]
* ADCY2 (111178556): adenylate cyclase type 2 isoform X1 [K08042; EC 4.6.1.1]
* ADCY3 (111175000): adenylate cyclase type 3 isoform X1 [K08043; EC 4.6.1.1]
* ADCY4 (111164225): adenylate cyclase type 4 isoform X1 [K08044; EC 4.6.1.1]
* ADCY5 (111171650): adenylate cyclase type 5 [K08045; EC 4.6.1.1]
* ADCY6 (111174035): adenylate cyclase type 6 isoform X1 [K08046; EC 4.6.1.1]
* ADCY7 (111164991): adenylate cyclase type 7 isoform X1 [K08047; EC 4.6.1.1]
* ADCY8 (111164400): adenylate cyclase type 8 isoform X1 [K08048; EC 4.6.1.1]
* ADCY9 (111185250): adenylate cyclase type 9 [K08049; EC 4.6.1.1]
* 111186927: hydroxycarboxylic acid receptor 1-like [K08401]
* HCAR1 (111186928): hydroxycarboxylic acid receptor 1-like [K08401]
* HCAR2 (111186947): hydroxycarboxylic acid receptor 2 [K08402]
* 111186949: hydroxycarboxylic acid receptor 2-like [K08402]
* GPR119 (111169611): glucose-dependent insulinotropic receptor [K08424]
* LHB (111180637): lutropin subunit beta [K08521]
* CGA (111168620): glycoprotein hormones alpha chain [K08522]
* CREB5 (111180225): cyclic AMP-responsive element-binding protein 5 isoform X1 [K09047]
* CREB3L3 (111166195): cyclic AMP-responsive element-binding protein 3-like protein 3 [K09048]
* CREB3L4 (111167181): cyclic AMP-responsive element-binding protein 3-like protein 4 isoform X1 [K09048]
* CREB3L2 (111177962): cyclic AMP-responsive element-binding protein 3-like protein 2 [K09048]
* CREB3L1 (111183987): cyclic AMP-responsive element-binding protein 3-like protein 1 [K09048]
* CREB3 (111188007): cyclic AMP-responsive element-binding protein 3 [K09048]
* SUCNR1 (111179319): succinate receptor 1 [K10042]
* ADCY10 (111167330): adenylate cyclase type 10 [K11265; EC 4.6.1.1]
* 111178792: LOW QUALITY PROTEIN: adenylate cyclase type 10-like [K11265; EC 4.6.1.1]
* TNNI3 (111181027): troponin I, cardiac muscle isoform X1 [K12044]
* NPR1 (111167040): atrial natriuretic peptide receptor 1 isoform X1 [K12323; EC 4.6.1.2]
* NPPA (111187199): natriuretic peptides A [K12334]
* ARAP3 (111183025): arf-GAP with Rho-GAP domain, ANK repeat and PH domain-containing protein 3 isoform X1 [K12490]
* MYL9 (111184217): myosin regulatory light polypeptide 9 [K12755]
* PDE4A (111166008): cAMP-specific 3',5'-cyclic phosphodiesterase 4A isoform X1 [K13293; EC 3.1.4.53]
* PDE4C (111166752): cAMP-specific 3',5'-cyclic phosphodiesterase 4C [K13293; EC 3.1.4.53]
* PDE4B (111178449): cAMP-specific 3',5'-cyclic phosphodiesterase 4B isoform X1 [K13293; EC 3.1.4.53]
* PDE4D (111186419): cAMP-specific 3',5'-cyclic phosphodiesterase 4D isoform X1 [K13293; EC 3.1.4.53]
* PDE3B (111165285): cGMP-inhibited 3',5'-cyclic phosphodiesterase B isoform X1 [K13296; EC 3.1.4.17]
* FXYD1 (111181223): phospholemman [K13360]
* PPP1R1B (111166488): protein phosphatase 1 regulatory subunit 1B isoform X1 [K15494]
* ORAI1 (111186877): calcium release-activated calcium channel protein 1 [K16056]
* EDN1 (111181269): endothelin-1 [K16366]
* EDN2 (111175402): endothelin-2 isoform X2 [K16367]
* GLI1 (111173836): zinc finger protein GLI1 isoform X2 [K16797]
* ROCK2 (111164467): rho-associated protein kinase 2 isoform X1 [K17388; EC 2.7.11.39]
* SOX9 (111182889): LOW QUALITY PROTEIN: transcription factor SOX-9-like [K18435]
* 111182946: transcription factor SOX-9-like [K18435]
* PDE10A (111167695): cAMP and cAMP-inhibited cGMP 3',5'-cyclic phosphodiesterase 10A isoform X1 [K18438; EC 3.1.4.17, 3.1.4.35]
* PDE3A (111176824): cGMP-inhibited 3',5'-cyclic phosphodiesterase A [K19021; EC 3.1.4.17]
* POPDC1 (111168810): blood vessel epicardial substance [K21108]
* GPHA2 (111183788): glycoprotein hormone alpha-2 [K25483]
* GPHB5 (111173266): glycoprotein hormone beta-5 [K25484]
* POPDC2 (111167657): popeye domain-containing protein 2 isoform X1 [K26206]
* POPDC3 (111164053): popeye domain-containing protein 3 [K26207]
